Organism: Caenimonas sedimenti. Proteins placed by automatic annotation (unreviewed entries).

Sub-pathway: 7,8-dihydrofolate from 2-amino-4-hydroxy-6-hydroxymethyl-7,8-dihydropteridine diphosphate and 4-aminobenzoate
Step 1 of 2: dihydropteroate synthase (EC 2.5.1.15). Genes: folP (FN976_08430, A0A562ZSR2)
  (7,8-dihydropterin-6-yl)methyl diphosphate + 4-aminobenzoate = 7,8-dihydropteroate + diphosphate [RHEA:19949]
Step 2 of 2: tetrahydrofolate synthase (EC 6.3.2.17); dihydrofolate synthase (EC 6.3.2.12). Genes: folC (FN976_01650, A0A562ZWH5)
  (6S)-5,6,7,8-tetrahydrofolyl-(gamma-L-Glu)(n) + L-glutamate + ATP = (6S)-5,6,7,8-tetrahydrofolyl-(gamma-L-Glu)(n+1) + ADP + phosphate + H(+) [RHEA:10580]
  7,8-dihydropteroate + L-glutamate + ATP = 7,8-dihydrofolate + ADP + phosphate + H(+) [RHEA:23584]
  10-formyltetrahydrofolyl-(gamma-L-Glu)(n) + L-glutamate + ATP = 10-formyltetrahydrofolyl-(gamma-L-Glu)(n+1) + ADP + phosphate + H(+) [RHEA:51904]
  (6R)-5,10-methylenetetrahydrofolyl-(gamma-L-Glu)(n) + L-glutamate + ATP = (6R)-5,10-methylenetetrahydrofolyl-(gamma-L-Glu)(n+1) + ADP + phosphate + H(+) [RHEA:51912]

Sub-pathway: 5,6,7,8-tetrahydrofolate from 7,8-dihydrofolate
Step 1 of 1: dihydrofolate reductase (EC 1.5.1.3). Genes: FN976_04905 (A0A562ZTX7)
  (6S)-5,6,7,8-tetrahydrofolate + NADP(+) = 7,8-dihydrofolate + NADPH + H(+) [RHEA:15009]

Not placed at a step:
Other members. Genes: folK (FN976_19060, A0A562ZLW1)

Pathway: tetrahydrofolate biosynthesis (cofactor biosynthesis) in Caenimonas sedimenti.
